# Sulfur metabolism - Thermococcus peptonophilus
KEGG pathway tpep00920
Organism: Thermococcus peptonophilus (Prokaryotes > Archaea > Methanobacteriota > Thermococcus)
Genes are placed on KEGG's reference pathway by orthology. The organism may not use every step.
Only part of this genome's gene assignments is listed here.
Class: Metabolism > Energy metabolism

Sulfur is an essential element for life and the metabolism of organic sulfur compounds plays an important role in the global sulfur cycle. Sulfur occurs in various oxidation states ranging from +6 in sulfate to -2 in sulfide (H2S). Sulfate reduction can occur in both an energy consuming assimilatory pathway and an energy producing dissimilatory pathway. The assimilatory pathway, which is found in a wide range of organisms, produces reduced sulfur compounds for the biosynthesis of S-containing amino acids and does not lead to direct excretion of sulfide. In the dissimilatory pathway, which is restricted to obligatory anaerobic bacterial and archaeal lineages, sulfate (or sulfur) is the terminal electron acceptor of the respiratory chain producing large quantities of inorganic sulfide. Both pathways start from the activation of sulfate by reaction with ATP to form adenylyl sulfate (APS). In the assimilatory pathway APS is converted to 3'-phosphoadenylyl sulfate (PAPS) and then reduced to sulfite, and sulfite is further reduced to sulfide by the assimilatory sulfite reductase. In the dissimilatory pathway APS is directly reduced to sulfite, and sulfite is further reduced to sulfide by the dissimilatory sulfite reductase. The capacity for oxidation of sulfur is quite widespread among bacteria and archaea, comprising phototrophs and chemolithoautotrophs. The SOX (sulfur-oxidation) system is a well-known sulfur oxidation pathway and is found in both photosynthetic and non-photosynthetic sulfur-oxidizing bacteria. Green sulfur bacteria and purple sulfur bacteria carry out anoxygenic photosynthesis with reduced sulfur compounds such as sulfide and elemental sulfur, as well as thiosulfate (in some species with the SOX system), as the electron donor for photoautotrophic growth. In some chemolithoautotrophic sulfur oxidizers (such as Thiobacillus denitrificans), it has been suggested that dissimilatory sulfur reduction enzymes operate in the reverse direction, forming a sulfur oxidation pathway from sulfite to APS and then to sulfate.

Assimilatory sulfate reduction, sulfate => H2S (module M00176, partly present):
1) Sulfate <=> Adenylyl sulfate. ATP + Sulfate <=> Diphosphate + Adenylyl sulfate (R00529, EC 2.7.7.4). Catalysed by sulfate adenylyltransferase: A0127_06680.
2) Adenylyl sulfate => 3'-Phosphoadenylyl sulfate. ATP + Adenylyl sulfate <=> ADP + 3'-Phosphoadenylyl sulfate (R00509, EC 2.7.1.25). Catalysed by adenylylsulfate kinase: A0127_06655.
3) 3'-Phosphoadenylyl sulfate => Sulfite. Thioredoxin + 3'-Phosphoadenylyl sulfate <=> Thioredoxin disulfide + Sulfite + Adenosine 3',5'-bisphosphate (R02021, EC 1.8.4.8). Catalysed by phosphoadenosine phosphosulfate reductase: A0127_08445.
4) Sulfite <=> Hydrogen sulfide. Reaction R00858 or R00859.

Further reactions:
* 3'-Phosphoadenylyl sulfate => Adenylyl sulfate. 3'-Phosphoadenylyl sulfate + H2O <=> Adenylyl sulfate + Orthophosphate (R00508, EC 3.1.3.7). Catalysed by bifunctional oligoribonuclease and PAP phosphatase NrnA: A0127_02090.
* Polysulfide => Polysulfide + Hydrogen sulfide. Hydrogen + Polysulfide(n) <=> Hydrogen sulfide + Polysulfide(n-1) (R10390, EC 1.12.98.4). Catalysed by sulfhydrogenase subunit alpha: A0127_05275, A0127_07135; sulfhydrogenase subunit delta: A0127_05280, A0127_07140; sulfhydrogenase subunit gamma (sulfur reductase): A0127_05285, A0127_07145; sulfhydrogenase subunit beta (sulfur reductase): A0127_05290, A0127_07150.
* Sulfur => Hydrogen sulfide. Hydrogen sulfide + NAD+ <=> Sulfur + NADH + H+ (R10419, EC 1.8.1.18). Catalysed by CoA-dependent NAD(P)H sulfur oxidoreductase: A0127_08345.
* Sulfur => Hydrogen sulfide. Hydrogen sulfide + NADP+ <=> Sulfur + NADPH + H+ (R10438, EC 1.8.1.18). Catalysed by CoA-dependent NAD(P)H sulfur oxidoreductase: A0127_08345.

Modules complete in this genome:
* Sulfur reduction, sulfur => sulfide (M00986)
